A KEGG organism pathway
Organism: Streptomyces antimycoticus (Prokaryotes > Bacteria > Actinomycetota > Streptomyces)
Genes are placed on KEGG's reference pathway by orthology. The organism may not use every step.
Only part of this genome's gene assignments is listed here.

## Reactions
L-Selenocysteine => L-Alanine + Hydrogen selenide. L-Selenocysteine + Reduced acceptor <=> Hydrogen selenide + L-Alanine + Acceptor (R03599, EC 4.4.1.16). Catalysed by cysteine desulfurase / selenocysteine lyase: QR300_32310.
Selenate => Adenylyl selenate. ATP + Selenate <=> Diphosphate + Adenylyl selenate (R04929, EC 2.7.7.4). Catalysed by sulfate adenylyltransferase subunit 1: QR300_08225, QR300_11770; sulfate adenylyltransferase subunit 2: cysD (QR300_08230), cysD (QR300_11765).
Se-Methyl-L-selenocysteine => Methaneselenol. Se-Methyl-L-selenocysteine + H2O <=> Pyruvate + Ammonia + Methaneselenol (R09366, EC 4.4.1.1). Catalysed by cystathionine gamma-lyase: QR300_22175.
L-Selenocysteine => L-Selenocystathionine. O-Phosphorylhomoserine + L-Selenocysteine <=> L-Selenocystathionine + Orthophosphate (R04944, EC 2.5.1.48). Catalysed by cystathionine gamma-synthase: QR300_17125.
Selenohomocysteine => L-Selenomethionine. Selenohomocysteine + 5-Methyltetrahydropteroyltri-L-glutamate <=> L-Selenomethionine + Tetrahydropteroyltri-L-glutamate (R09365, EC 2.1.1.13). Catalysed by 5-methyltetrahydrofolate--homocysteine methyltransferase: metH (QR300_34065).
L-Selenomethionine => Methaneselenol. L-Selenomethionine + H2O <=> Methaneselenol + Ammonia + 2-Oxobutanoate (R04770, EC 4.4.1.1). Catalysed by cystathionine gamma-lyase: QR300_22175.
L-Selenomethionine => Selenomethionyl-tRNA(Met). ATP + L-Selenomethionine + tRNA(Met) <=> AMP + Diphosphate + Selenomethionyl-tRNA(Met) (R04773, EC 6.1.1.10). Catalysed by methionyl-tRNA synthetase: metG (QR300_21480).
L-Selenocysteine => L-Selenocystathionine. O-Succinyl-L-homoserine + L-Selenocysteine <=> L-Selenocystathionine + Succinate (R04946, EC 2.5.1.48). Catalysed by cystathionine gamma-synthase: QR300_17125.
Selenite => Hydrogen selenide. Hydrogen selenide + 3 NADP+ + 3 H2O <=> Selenite + 3 NADPH + 5 H+ (R03596, EC 1.8.1.9). Catalysed by thioredoxin reductase (NADPH): trxB (QR300_21970), QR300_35565.
Methylselenic acid => Methaneselenol. 2 NADPH + 2 H+ + Methylselenic acid <=> 2 NADP+ + 2 H2O + Methaneselenol (R09372, EC 1.8.1.9). Catalysed by thioredoxin reductase (NADPH): trxB, QR300_35565.

This pathway is Selenocompound metabolism - Streptomyces antimycoticus.
KEGG pathway sant00450
Class: Metabolism > Metabolism of other amino acids
